Organism: Paenibacillus baekrokdamisoli. Proteins placed by automatic annotation (unreviewed entries).

Sub-pathway: UDP from UMP (UMPK route)
Step 1 of 1: UMP kinase (EC 2.7.4.22). Genes: pyrH (Back11_50720, A0A3G9IXV3), smbA (Back11_21860, A0A3G9J4U8)
  UMP + ATP = UDP + ADP [RHEA:24400]

Sub-pathway: CTP from UDP
Step 2 of 2: CTP synthase (glutamine hydrolyzing) (EC 6.3.4.2). Genes: pyrG (Back11_45110, A0A3G9IXA8)
  UTP + L-glutamine + ATP + H2O = CTP + L-glutamate + ADP + phosphate + 2 H(+) [RHEA:26426]
  L-glutamine + H2O = L-glutamate + NH4(+) [RHEA:15889]
  UTP + NH4(+) + ATP = CTP + ADP + phosphate + 2 H(+) [RHEA:16597]

Pathway: CTP biosynthesis via de novo pathway (pyrimidine metabolism) in Paenibacillus baekrokdamisoli.
